Insect hormone biosynthesis - Cotesia typhae
KEGG pathway ctyp00981
Organism: Cotesia typhae (Eukaryotes > Animals > Insects > Hymenoptera)
Genes are placed on KEGG's reference pathway by orthology. The organism may not use every step.
Only part of this genome's gene assignments is listed here.
Class: Metabolism > Metabolism of terpenoids and polyketides

Juvenile hormone biosynthesis, insects, farnesyl-PP => juvenile hormone III (module M01047, partly present)
1. trans,trans-Farnesyl diphosphate => (2E,6E)-Farnesol. Reaction R08144.
2. (2E,6E)-Farnesol => 2-trans,6-trans-Farnesal. Reaction R03264.
3. 2-trans,6-trans-Farnesal => Farnesoic acid. 2-trans,6-trans-Farnesal + NAD+ + H2O <=> Farnesoic acid + NADH + H+ (R08146, EC 1.2.1.3). Catalysed by aldehyde dehydrogenase (NAD+): Aldh (141533655), 141535339, 141535340, 141535342.
4. Farnesoic acid => Methyl farnesoate. Farnesoic acid + S-Adenosyl-L-methionine <=> Methyl farnesoate + S-Adenosyl-L-homocysteine (R08147, EC 2.1.1.325). Catalysed by juvenile hormone-III synthase: Jhamt (141529287).
5. Methyl farnesoate => Juvenile hormone III. Methyl farnesoate + [Reduced NADPH---hemoprotein reductase] + Oxygen <=> Juvenile hormone III + [Oxidized NADPH---hemoprotein reductase] + H2O (R08148, EC 1.14.14.127). Catalysed by methyl farnesoate epoxidase / farnesoate epoxidase: 141528242, 141538148.
6. From the product of step 3: Farnesoic acid => Juvenile hormone III acid. Farnesoic acid + [Reduced NADPH---hemoprotein reductase] + Oxygen <=> Juvenile hormone III acid + [Oxidized NADPH---hemoprotein reductase] + H2O (R10925, EC 1.14.14.128). Catalysed by methyl farnesoate epoxidase / farnesoate epoxidase: 141528242, 141538148.
7. Juvenile hormone III acid => Juvenile hormone III. Juvenile hormone III acid + S-Adenosyl-L-methionine <=> Juvenile hormone III + S-Adenosyl-L-homocysteine (R08151, EC 2.1.1.325). Catalysed by juvenile hormone-III synthase: Jhamt.

Molting hormone biosynthesis, insects, 2,22,25-trideoxyecdysone => ecdysone => 20-hydroxyecdysone (module M01013, partly present)
1. 2,22,25-Trideoxyecdysone <=> 2,22-Dideoxyecdysone (R08133, EC 1.14.-.-). Catalysed by ecdysteroid 25-hydroxylase: Phtm (141524339).
2. 2,22-Dideoxyecdysone => 2-Deoxyecdysone. 2,22-Dideoxyecdysone + Oxygen + 2 Reduced adrenal ferredoxin + 2 H+ <=> 2-Deoxyecdysone + 2 Oxidized adrenal ferredoxin + H2O (R08134, EC 1.14.15.44). Catalysed by 3-dehydro-2,22-dideoxyecdysone 22-hydroxylase: Dib (141530008).
3. 2-Deoxyecdysone => Ecdysone. Reaction R08135.
4. Ecdysone => 20-Hydroxyecdysone. Ecdysone + Reduced acceptor + Oxygen <=> 20-Hydroxyecdysone + Acceptor + H2O (R02374, EC 1.14.99.22). Catalysed by ecdysone 20-monooxygenase: Shd (141536334).

Further reactions
* 20-Hydroxyecdysone <=> 20,26-Dihydroxyecdysone (R08143, EC 1.14.-.-). Catalysed by 26-hydroxylase: Cyp18a1 (141529654).
* Cholesterol => 7-Dehydrocholesterol. Cholesterol + Oxygen + NADH + H+ <=> 7-Dehydrocholesterol + NAD+ + 2 H2O (R11007, EC 1.14.19.21). Catalysed by cholesterol 7-desaturase: Nvd (141525218).
* 7-Dehydrocholesterol <=> 14alpha-Hydroxy-5beta-cholest-7-ene-3,6-dione (R08132). Catalysed by cytochrome P450 family 307 subfamily A: 141532878.
* 14alpha-Hydroxy-5beta-cholest-7-ene-3,6-dione <=> 2,22-Dideoxy-3-dehydroecdysone (R08136, EC 1.14.-.-). Catalysed by ecdysteroid 25-hydroxylase: Phtm.
* 2,22-Dideoxy-3-dehydroecdysone => 3-Dehydro-2-deoxyecdysone. 2,22-Dideoxy-3-dehydroecdysone + Oxygen + 2 Reduced adrenal ferredoxin + 2 H+ <=> 3-Dehydro-2-deoxyecdysone + 2 Oxidized adrenal ferredoxin + H2O (R08138, EC 1.14.15.44). Catalysed by 3-dehydro-2,22-dideoxyecdysone 22-hydroxylase: Dib.
* Cholesterol => 7-Dehydrocholesterol. Cholesterol + Oxygen + NADPH + H+ <=> 7-Dehydrocholesterol + NADP+ + 2 H2O (R11008, EC 1.14.19.21). Catalysed by cholesterol 7-desaturase: Nvd.
